Glycerol degradation via glycerol kinase pathway in Megasphaera stantonii

Class: Polyol metabolism. Proteins placed by automatic annotation (unreviewed entries).

Sub-pathway: sn-glycerol 3-phosphate from glycerol
Step 1 of 1: glycerol kinase (EC 2.7.1.30). Genes: glpK (DKB62_08490, A0A346B0F7)
  glycerol + ATP = sn-glycerol 3-phosphate + ADP + H(+) [RHEA:21644]
